Leucobacter allii H21R-40

Carbohydrate-active enzymes of this genome, by CAZy family (locus or protein name [GenBank protein]).
Taxonomy ID: 2932247
Lineage: cellular organisms; Bacteria; Bacillati; Actinomycetota; Actinomycetes; Micrococcales; Microbacteriaceae; Leucobacter
Glycoside Hydrolases (GH) in 4 proteins; GlycosylTransferases (GT) in 25 proteins; Carbohydrate Esterases (CE) in 2 proteins

GH3
  MUN78_07410 [UOQ58641.1]
GH65
  MUN78_05390 [UOQ58279.1]
GH114
  MUN78_16665 [UOQ57264.1]
GHnc
  MUN78_02160 [UOQ57670.1]
GT2
  MUN78_02230 [UOQ57684.1]
  MUN78_02300 [UOQ57698.1]
  MUN78_02415 [UOQ57721.1]
  MUN78_12220 [UOQ56436.1]
  MUN78_02225 [UOQ57683.1]
  MUN78_02260 [UOQ57690.1]
  MUN78_01465 (MftF) [UOQ57544.1]
  MUN78_09355 [UOQ55911.1]
  MUN78_08760 [UOQ58884.1]
GT4
  MUN78_02365 [UOQ57711.1]
  MUN78_01615 [UOQ57569.1]
  MUN78_02205 [UOQ57679.1]
  MUN78_15840 [UOQ57104.1]
  MUN78_01610 [UOQ57568.1]
GT20
  MUN78_10855 [UOQ56190.1]
GT28
  MUN78_05820 [UOQ58354.1]
GT39
  MUN78_12460 [UOQ56484.1]
GT51
  MUN78_12735 [UOQ56535.1]
GT119
  MUN78_05815 [UOQ58353.1]
  MUN78_15445 [UOQ57036.1]
GTnc
  MUN78_02370 [UOQ57712.1]
  MUN78_02360 [UOQ57710.1]
  MUN78_02335 [UOQ57705.1]
  MUN78_12335 [UOQ56459.1]
  MUN78_02375 [UOQ57713.1]
CE4
  MUN78_13945 [UOQ56758.1]
CE14
  MUN78_02495 (McA) [UOQ57734.1]